Organism: Anopheles quadriannulatus. Proteins placed by automatic annotation (unreviewed entries).

Sub-pathway: (S)-allantoin from urate
Step 1 of 3: factor independent urate hydroxylase (EC 1.7.3.3). Genes: AQUA003484 (A0A182X117)
  urate + O2 + H2O = 5-hydroxyisourate + H2O2 [RHEA:21368]
Step 3 of 3: 2-oxo-4-hydroxy-4-carboxy-5-ureidoimidazoline decarboxylase (EC 4.1.1.97). Genes: AQUA002908 (A0A182WZE2)
  5-hydroxy-2-oxo-4-ureido-2,5-dihydro-1H-imidazole-5-carboxylate + H(+) = (S)-allantoin + CO2 [RHEA:26301]

Pathway: urate degradation (purine metabolism) in Anopheles quadriannulatus.
